Multi-process regulation > pyrophosphate homeostasis > proton-translocating pyrophosphatase (VHP1)
Solanum lycopersicum, MapMan bin assignment (MapMan store resource 539)

Identifier: 27.7.3
Parent bin: Multi-process regulation > pyrophosphate homeostasis

Genes assigned to this bin (5):
VP2, LOC101261420, LOC101246569, VP1, LOC101263674
